Reactions with no subsystem in Amycolatopsis australiensis DSM 44671
Subsystem of EMBL GEMs Amycolatopsis australiensis DSM 44671, a genome-scale metabolic model of Amycolatopsis australiensis DSM 44671. It holds 23 reactions and 18 genes.

1. Alcohol dehydrogenase (propanol), EC 1.1.1.202
   NAD+ + 1-Propanol ⇌ H+ + NADH + Propanal  (cytosol)
   Genes: WP_072475004.1

2. 3 hydroxyacyl CoA dehydratase  3 hydroxydodecanoyl CoA
   (S)-3-Hydroxydodecanoyl-CoA ⇌ H2O + Trans Dodec 2 enoyl CoA  (cytosol)
   Genes: WP_072478018.1 or WP_072482447.1

3. NAD(P)H-flavin oxidoreductase, EC 1.5.1.39
   Reduced FMN + NADP+ → FMN + H+ + NADPH  (cytosol)
   Genes: WP_072475740.1

4. Acetohydroxy acid isomeroreductase, EC 1.1.1.86
   (S)-2-Acetolactate + H+ + NADPH → (R)-2,3-Dihydroxy-3-methylbutanoate + NADP+  (cytosol)
   Genes: WP_072481185.1

5. 3-ketoacyl-CoA thiolase, EC 2.3.1.9
   3-Oxohexanoyl-CoA + CoA → Acetyl-CoA + Butanoyl-CoA  (cytosol)
   Genes: WP_072478977.1 or WP_072481813.1

6. Hydroxymethylglutaryl CoA synthase (ir), EC 2.3.3.10
   Acetoacetyl-CoA + Acetyl-CoA + H2O → CoA + H+ + Hydroxymethylglutaryl CoA  (cytosol)

7. 3-ketoacyl-CoA thiolase, EC 2.3.1.9
   3-Oxooctanoyl-CoA + CoA → Acetyl-CoA + Hexanoyl-CoA (n-C6:0CoA)  (cytosol)
   Genes: WP_072478977.1 or WP_072481813.1

8. 3-ketoacyl-CoA thiolase, EC 2.3.1.9
   3-Oxodecanoyl-CoA + CoA → Acetyl-CoA + Octanoyl-CoA (n-C8:0CoA)  (cytosol)
   Genes: WP_072478977.1 or WP_072481813.1

9. 3-ketoacyl-CoA thiolase, EC 2.3.1.9
   3-Oxododecanoyl-CoA + CoA → Acetyl-CoA + Decanoyl-CoA (n-C10:0CoA)  (cytosol)
   Genes: WP_072478977.1 or WP_072481813.1

10. 3-ketoacyl-CoA thiolase, EC 2.3.1.9
   3-Oxotetradecanoyl-CoA + CoA → Acetyl-CoA + Dodecanoyl-CoA (n-C12:0CoA)  (cytosol)
   Genes: WP_072478977.1 or WP_072481813.1

11. 3-ketoacyl-CoA thiolase, EC 2.3.1.9
   3-Oxohexadecanoyl-CoA + CoA → Acetyl-CoA + Tetradecanoyl-CoA (n-C14:0CoA)  (cytosol)
   Genes: WP_072478977.1 or WP_072481813.1

12. NADH oxidase, EC 1.6.3.3
   H+ + NADH + O2 → Hydrogen peroxide + NAD+  (cytosol)
   Genes: WP_072475164.1 and WP_072479645.1

13. OP4ENH3, EC 4.2.1.80
   H2O + 2-Oxopent-4-enoate → 4-Hydroxy-2-oxopentanoate  (cytosol)
   Genes: WP_072475933.1

14. HOPNTAL3, EC 4.1.3.39
   4-Hydroxy-2-oxopentanoate → Acetaldehyde + Pyruvate  (cytosol)
   Genes: WP_072478157.1

15. Phosphoglycerate mutase, EC 5.4.2.12
   3-Phospho-D-glycerate ⇌ D-Glycerate 2-phosphate  (cytosol)
   Genes: WP_072481622.1 or WP_084742891.1

16. PPGKr, EC 3.1.3.9
   D-Glucose 6-phosphate + H2O → D-Glucose + Phosphate  (cytosol)
   Genes: WP_072480412.1

17. Phosphonate hydrogenase (periplasm)
   H2O + Phosphonate → H2 + Phosphate  (periplasm)
   Genes: WP_072477931.1

18. SCYSSL
   2 Reduced glutathione + S-Sulfo-L-cysteine ⇌ L-Cysteine + Oxidized glutathione + H+ + Sulfite  (cytosol)

19. Cysteine lyase (nadph)
   L-Cysteine + H+ + NADPH → L-Alanine + Hydrogen sulfide + NADP+  (cytosol)
   Genes: WP_072480827.1

20. Biomass reaction
   0.000215957 10-Formyltetrahydrofolate + 0.497466 L-Alanine + 0.000215957 S-Adenosyl-L-methionine + 0.286451 L-Arginine + 0.233442 L-Asparagine + 0.233442 L-Aspartate + 52.4155 ATP + 0.00504062 Calcium + 0.00504062 Chloride + 0.000557809 CoA + 9.68419e-05 Co2+ + 0.129292 CTP + 0.000686609 Cu2+ + 0.0886878 L-Cysteine + 0.0253397 DATP + 0.0261638 DCTP + 0.0261638 DGTP + 0.0253397 DTTP + 0.000215957 FAD + 0.00650293 Fe2+ + 0.00756142 Fe3+ + 0.254849 L-Glutamine + 0.254849 L-Glutamate + 0.59329 Glycine + 0.208303 GTP + 47.0666 H2O + 0.0917461 L-Histidine + 0.281354 L-Isoleucine + 0.189029 Potassium + 0.436303 L-Leucine + 0.332324 L-Lysine + 0.148832 L-Methionine + 0.00840103 Magnesium + 0.000215957 5,10-Methylenetetrahydrofolate + 0.000669178 Mn2+ + 9.68419e-05 Menaquinol 8 + 0.00177318 NAD+ + 0.000432883 NADP+ + 0.179414 L-Phenylalanine + 0.214074 L-Proline + 0.000215957 Pyridoxal 5'-phosphate + 0.000215957 Riboflavin + 0.208977 L-Serine + 0.004201 Sulfate + 0.000215957 5,6,7,8-Tetrahydrofolate + 0.000215957 Thiamine diphosphate + 0.245675 L-Threonine + 0.0550478 L-Tryptophan + 0.133541 L-Tyrosine + 0.0968419 Undecaprenyl-diphospho-N-acetylmuramoyl-(N-acetylglucosamine)-L-ala-D-glu-meso-2,6-diaminopimeloyl-D-ala-D-ala + 0.139553 UTP + 0.409798 L-Valine + 0.000330231 Zinc → 52.2462 ADP + 52.2462 H+ + 52.242 Phosphate + 0.749462 Diphosphate  (cytosol)

21. Cystathionine g lyase
   H2O + L Cystathionine → 2-Oxobutanoate + L-Cysteine + Ammonium  (cytosol)
   Genes: WP_072476712.1

22. Cystathionine b lyase
   H2O + L Cystathionine → L-Homocysteine + Ammonium + Pyruvate  (cytosol)
   Genes: WP_072475287.1

23. Cystathionine b synthase
   L-Homocysteine + L-Serine → H2O + L Cystathionine  (cytosol)